MapMan bin: Amino acid metabolism > degradation > proline
Species: Oropetium thomaeum
Database: MapMan bin assignment (PLAZA 5.0)
Identifier: 4.2.3
Parent bin: Amino acid metabolism > degradation
Child terms with annotated genes: Amino acid metabolism > degradation > proline > proline dehydrogenase (1); Amino acid metabolism > degradation > proline > delta-1-pyrroline-5-carboxylate dehydrogenase (1)

Amino acid metabolism > degradation > proline > proline dehydrogenase (1):
Ot_Chr1_g22057

Amino acid metabolism > degradation > proline > delta-1-pyrroline-5-carboxylate dehydrogenase (1):
Ot_Chr5_g03678
